# RNA biosynthesis > RNA polymerase I-dependent transcription > TFIf basal transcription factor heterodimer > large subunit

Organism: Lupinus albus
Source: MapMan bin assignment (PLAZA 5.0)

Genes assigned to this bin (1):
- Lalb_Chr08g0233321

Identifier: 15.2.5.2
Parent bin: RNA biosynthesis > RNA polymerase I-dependent transcription > TFIf basal transcription factor heterodimer
